Arginine biosynthesis in Nitrospirillum amazonense CBAmc

Genome GCF_000730165.1 (Alphaproteobacteria); 12 of 12 orthologous groups present.

- ArgA, N-acetylglutamate synthase (COG1246; EC 2.3.1.1): Y958_RS02805 (WP_088870825.1, 309 aa), Y958_RS03920 (WP_050898742.1, 154 aa), Y958_RS07200 (WP_088871459.1, 162 aa), Y958_RS14160 (WP_088872740.1, 298 aa), Y958_RS22485 (WP_186291561.1, 173 aa), Y958_RS32625 (WP_276328598.1, 131 aa)
- ArgJ, Glutamate N-acetyltransferase (ornithine transacetylase) (COG1364; EC 2.3.1.1;EC 2.3.1.35): Y958_RS12255 (WP_088872200.1, 410 aa)
- ArgB, N-acetylglutamate kinase (COG0548; EC 2.7.2.8): Y958_RS01910 (WP_088870689.1, 308 aa)
- ArgC, N-acetyl-gamma-glutamylphosphate reductase (COG0002; EC 1.2.1.38): Y958_RS08835 (WP_088871708.1, 347 aa)
- ArgD, Acetylornithine aminotransferase (COG0160; EC 2.6.1.11): Y958_RS14990 (WP_088872870.1, 427 aa), Y958_RS26305 (WP_088874828.1, 475 aa)
- ArgD, Acetylornithine aminotransferase (COG4992; EC 2.6.1.11;EC 2.6.1.17): Y958_RS03050 (WP_088872442.1, 412 aa), Y958_RS12645 (WP_088872255.1, 390 aa)
- ArgE, Acetylornithine deacetylase (COG0624; EC 3.5.1.16): Y958_RS01880 (WP_088870685.1, 400 aa), Y958_RS16830 (WP_088873163.1, 418 aa), Y958_RS22340 (WP_088874203.1, 416 aa), Y958_RS22345 (WP_244909645.1, 415 aa), Y958_RS23475 (WP_088874381.1, 433 aa), Y958_RS27970 (WP_088875100.1, 483 aa)
- CarA, Carbamoylphosphate synthase small subunit (COG0505; EC 6.3.5.5): Y958_RS10435 (WP_040849170.1, 389 aa)
- CarB, Carbamoylphosphate synthase large subunit (COG0458; EC 6.3.5.5): Y958_RS10450 (WP_088871926.1, 1097 aa)
- ArgF, Ornithine carbamoyltransferase (COG0078; EC 2.1.3.3): Y958_RS12640 (WP_088872254.1, 308 aa)
- ArgG, Argininosuccinate synthase (COG0137; EC 6.3.4.5): Y958_RS01040 (WP_088870560.1, 403 aa)
- ArgH, Argininosuccinate lyase (COG0165; EC 4.3.2.1): Y958_RS02390 (WP_088870763.1, 480 aa)
